Glycerophospholipid metabolism in Nomascus leucogenys

Class: Membrane lipid metabolism. Proteins placed by automatic annotation (unreviewed entries).

Member: glycerone-phosphate O-acyltransferase (EC 2.3.1.42). Genes: GNPAT (G1QNI2)
  dihydroxyacetone phosphate + hexadecanoyl-CoA = 1-hexadecanoylglycerone 3-phosphate + CoA [RHEA:40715]
  dihydroxyacetone phosphate + an acyl-CoA = a 1-acylglycerone 3-phosphate + CoA [RHEA:17657]
